Oxidative phosphorylation in Craterilacuibacter sinensis

Class: Energy metabolism. Proteins placed by automatic annotation (unreviewed entries).

Member: cytochrome-c oxidase (EC 7.1.1.9). Genes: ctaD (GQF02_03690, A0A845BLH7), ccoN (GQF02_13765, A0A845BRL1)
  4 Fe(II)-[cytochrome c] + O2 + 8 H(+)(in) = 4 Fe(III)-[cytochrome c] + 2 H2O + 4 H(+)(out) [RHEA:11436]
Other members. Genes: ccoP (GQF02_13780, A0A845BZX6)
